Carbohydrate-active enzymes of one genome, by CAZy family (locus or protein name [GenBank protein]).
Glycoside Hydrolases (GH) in 47 proteins; GlycosylTransferases (GT) in 27 proteins; Polysaccharide Lyases (PL) in 1 proteins; Carbohydrate Esterases (CE) in 4 proteins; Auxiliary Activitys (AA) in 1 proteins; Carbohydrate-Binding Modules (CBM) in 7 proteins

GH1
  GKQ54_01280 [QKR87467.1]
  GKQ54_01185 (AscB) [QKR87449.1]
  GKQ54_01190 [QKR87450.1]
  GKQ54_03850 [QKR87949.1]
  GKQ54_09885 [QKR89078.1]
  GKQ54_06480 [QKR88436.1]
  GKQ54_05045 [QKR88162.1]
GH2
  GKQ54_10415 (EbgA) [QKR89180.1]
GH3
  GKQ54_05020 [QKR88158.1]
GH4
  GKQ54_05895 [QKR88324.1]
GH13
  GKQ54_05585 [QKR88265.1]
  GKQ54_06460 [QKR88433.1]
  GKQ54_05580 [QKR88264.1]
GH18
  GKQ54_01365 [QKR87483.1]
  GKQ54_10870 [QKR89265.1]
GH18+GH20
  GKQ54_00500 [QKR87345.1]
GH23
  GKQ54_06060 [QKR88355.1]
GH25
  GKQ54_08530 [QKR88823.1]
GH31+CBM32
  GKQ54_07520 [QKR88635.1]
GH32
  GKQ54_06465 [QKR89699.1]
GH35
  GKQ54_02845 [QKR87756.1]
  GKQ54_07435 [QKR88618.1]
GH38
  GKQ54_06955 [QKR88525.1]
GH63
  GKQ54_00310 [QKR87311.1]
GH65
  GKQ54_03540 [QKR87889.1]
  GKQ54_12165 [QKR89506.1]
GH73
  GKQ54_00950 [QKR87431.1]
  GKQ54_07515 [QKR88634.1]
  GKQ54_08955 [QKR88905.1]
  GKQ54_10035 [QKR89108.1]
GH73+CBM50
  GKQ54_06375 [QKR88416.1]
GH73+CBM50+CBM50+CBM50+CBM50+CBM50+CBM50
  GKQ54_02785 [QKR87744.1]
GH88
  GKQ54_02840 [QKR87755.1]
  GKQ54_08825 [QKR88881.1]
GH92
  GKQ54_08735 [QKR88863.1]
GH94
  GKQ54_05025 [QKR88159.1]
GH101
  GKQ54_07410 [QKR88613.1]
GH125
  GKQ54_06960 [QKR88526.1]
GH126
  GKQ54_03180 [QKR89679.1]
GH136
  GKQ54_08795 [QKR88875.1]
GH154
  GKQ54_02830 [QKR87753.1]
  GKQ54_08830 [QKR88882.1]
GH170
  GKQ54_09300 [QKR88968.1]
  GKQ54_06135 [QKR88370.1]
  GKQ54_02960 [QKR87778.1]
GT2
  GKQ54_03195 [QKR87824.1]
  GKQ54_08595 [QKR88836.1]
  GKQ54_08630 [QKR88843.1]
  GKQ54_08500 [QKR88818.1]
  GKQ54_09565 [QKR89019.1]
  GKQ54_08540 [QKR88825.1]
  GKQ54_09435 [QKR88994.1]
  GKQ54_11110 [QKR89305.1]
  GKQ54_08620 [QKR88841.1]
  GKQ54_08515 [QKR88820.1]
  GKQ54_08565 [QKR88830.1]
GT2+GT2
  GKQ54_09560 [QKR89018.1]
  GKQ54_08560 [QKR88829.1]
GT4
  GKQ54_11000 [QKR89290.1]
  GKQ54_10995 [QKR89289.1]
GT8
  GKQ54_07465 [QKR88624.1]
  GKQ54_07460 [QKR88623.1]
GT26
  GKQ54_04705 [QKR88095.1]
GT28
  GKQ54_03725 (MurG) [QKR87924.1]
GT51
  GKQ54_02225 [QKR87637.1]
  GKQ54_04575 [QKR88071.1]
  GKQ54_07120 [QKR88557.1]
GT119
  GKQ54_09400 [QKR88987.1]
  GKQ54_05325 [QKR88218.1]
  GKQ54_09610 [QKR89027.1]
  GKQ54_05330 [QKR88219.1]
GTnc
  GKQ54_08625 [QKR88842.1]
PL8
  GKQ54_02870 [QKR87760.1]
CE4
  GKQ54_07675 [QKR88666.1]
CE7
  GKQ54_05010 [QKR88156.1]
CE9
  GKQ54_05415 (NagA) [QKR88234.1]
  GKQ54_11655 (NagA) [QKR89407.1]
AA10
  GKQ54_01370 [QKR87484.1]
CBM34+GH13
  GKQ54_05575 [QKR88263.1]
CBM50
  GKQ54_01700 [QKR87543.1]
  GKQ54_06190 [QKR88381.1]
  GKQ54_09535 [QKR89013.1]

Name of this entry: Enterococcus faecalis 092160007-3.